Organism: Mus musculus
Source: Rat Genome Database disease ontology annotations
Evidence codes: ISO sequence orthology

Genes annotated directly (3):
- Parp1 (poly (ADP-ribose) polymerase family, member 1): ISO from CTD PMID:15696051
- Mir320 (microRNA 320): treatment, ISO PMID:26092503
- Btg2 (BTG anti-proliferation factor 2): ISO PMID:14697320

Further genes annotated to more specific terms (13):
Tlr4, Becn1, Cdk5, Cxcr4, Cdk5r1, Siah1a, Bdnf, Gapdh, Proc, Hspa5, Creb1, Cxcl12, Bad

Disease: Spinal Cord Ischemia
Reduced blood flow to the spinal cord which is supplied by the anterior spinal artery and the paired posterior spinal arteries. This condition may be associated with ARTERIOSCLEROSIS, trauma, emboli, diseases of the aorta, and other disorders. Prolonged ischemia may lead to INFARCTION of spinal cord tissue.
Identifier: DOID:9004922
Synonyms: Experimental Spinal Cord Ischemia; Ischemic Myelopathies; Ischemic Myelopathy; Spinal Cord Ischemias
Parent terms: is a Spinal Cord Vascular Diseases
Child terms with annotated genes: Spinal Cord Reperfusion Injury (13)
